Cysteine Metabolism in Planifilum fulgidum DSM 44945
Subsystem of EMBL GEMs Planifilum fulgidum DSM 44945, a genome-scale metabolic model of Planifilum fulgidum DSM 44945. It holds 10 reactions and 14 genes.
The model file names no subsystems; reactions are grouped by the subsystem or pathway that their identifiers have in BiGG, VMH, KEGG or MetaCyc, so a group may be only a fragment of its pathway.

1. Alanyl aminopeptidase (cys-gly) (AMPTASECG), EC 3.4.13.18
   Cys-Gly + H2O → L-Cysteine + Glycine  (cytosol)
   Genes: WP_092035469.1 or WP_092035643.1 or WP_092035871.1

2. Cysteine synthase  Thiosulfate (AHSERL4), EC 2.5.1.47, 2.5.1.49, 4.2.99.8
   O-Acetyl-L-serine + Reduced thioredoxin + Thiosulfate ⇌ Acetate + L-Cysteine + H+ + Sulfite + Oxidized thioredoxin  (cytosol)
   Genes: WP_092039124.1

3. Cysteine Desulfhydrase (CYSDS), EC 4.4.1.8
   L-Cysteine + H2O → Hydrogen sulfide + Ammonium + Pyruvate  (cytosol)
   Genes: WP_092035323.1 or WP_092035965.1 or WP_092038287.1 or WP_092038624.1

4. Cysteine synthase (CYSS), EC 2.5.1.65
   O-Acetyl-L-serine + Hydrogen sulfide → Acetate + L-Cysteine + H+  (cytosol)
   Genes: WP_092035632.1

5. Cysteine desulfurase (CYSDSF)
   L-Cysteine → L-Alanine + Sulfur  (cytosol)
   Genes: WP_092035643.1

6. Cysteine transaminase (CYSTA), EC 2.6.1.3
   2-Oxoglutarate + L-Cysteine ⇌ L-Glutamate + Mercaptopyruvate  (cytosol)
   Genes: WP_092035680.1

7. Cysteine synthase (CYSS_2), EC 2.5.1.47, 2.5.1.65
   O-Acetyl-L-serine + Hydrogen sulfide → Acetate + L-Cysteine  (cytosol)
   Genes: WP_092039124.1

8. Sulfate adenyltransferase (SADT2), EC 2.7.7.4
   ATP + GTP + H2O + Sulfate → Adenosine 5'-phosphosulfate + GDP + Phosphate + Diphosphate  (cytosol)
   Genes: WP_092039327.1

9. Serine O-acetyltransferase (SERAT), EC 2.3.1.30
   Acetyl-CoA + L-Serine ⇌ O-Acetyl-L-serine + Coenzyme A  (cytosol)
   Genes: WP_092037179.1 or WP_092039284.1

10. O-acetyl-L-serine sulfhydrylase (SLCYSS), EC 2.5.1.47
   O-Acetyl-L-serine + Thiosulfate → Acetate + S-Sulfo-L-cysteine  (cytosol)
   Genes: WP_092035631.1 or WP_092039124.1

Genes: WP_092039124.1, WP_092035469.1, WP_092035643.1, WP_092035871.1, WP_092035323.1, WP_092035965.1, WP_092038287.1, WP_092038624.1, WP_092035632.1, WP_092035680.1, WP_092039327.1, WP_092037179.1, WP_092039284.1, WP_092035631.1